Fructose and mannose metabolism - Parathermosynechococcus lividus
KEGG pathway slw00051
Organism: Parathermosynechococcus lividus (Prokaryotes > Bacteria > Cyanobacteriota > Parathermosynechococcus)
Derived from the reference map by orthology, which does not show that the pathway is active here.
Class: Metabolism > Carbohydrate metabolism

[GDP-L-Fuc biosynthesis, GDP-Man => GDP-L-Fuc (module M01016, complete in this genome)]
1. GDP-mannose => GDP-4-dehydro-6-deoxy-D-mannose. GDP-mannose <=> GDP-4-dehydro-6-deoxy-D-mannose + H2O (R00888, EC 4.2.1.47). Catalysed by GDPmannose 4,6-dehydratase: BRW62_08300.
2. GDP-4-dehydro-6-deoxy-D-mannose => GDP-L-fucose. GDP-L-fucose + NADP+ <=> GDP-4-dehydro-6-deoxy-D-mannose + NADPH + H+ (R05692, EC 1.1.1.271). Catalysed by GDP-L-fucose synthase: BRW62_08305.

[GDP-Man biosynthesis, Fru-6P => GDP-Man (module M01000, complete in this genome)]
1. D-Fructose 6-phosphate <=> D-Mannose 6-phosphate. Reaction R00772. No gene is listed for this step.
2. D-Mannose 6-phosphate <=> D-Mannose 1-phosphate (R01818, EC 5.4.2.8). Catalysed by mannose-1-phosphate guanylyltransferase / phosphomannomutase: BRW62_09955.
3. D-Mannose 1-phosphate => GDP-mannose. GTP + D-Mannose 1-phosphate <=> Diphosphate + GDP-mannose (R00885, EC 2.7.7.13). Catalysed by mannose-1-phosphate guanylyltransferase: BRW62_01905; mannose-1-phosphate guanylyltransferase / phosphomannomutase: BRW62_09955.

[Further reactions]
  D-Fructose => D-Fructose 6-phosphate. ATP + D-Fructose <=> ADP + D-Fructose 6-phosphate (R00760, EC 2.7.1.4). Catalysed by fructokinase: BRW62_11250.
  D-Fructose 6-phosphate => D-Fructose 1,6-bisphosphate. ATP + D-Fructose 6-phosphate <=> ADP + D-Fructose 1,6-bisphosphate (R00756, EC 2.7.1.11). Catalysed by ATP-dependent phosphofructokinase / diphosphate-dependent phosphofructokinase: BRW62_07190.
  D-Fructose 1,6-bisphosphate => D-Fructose 6-phosphate. D-Fructose 1,6-bisphosphate + H2O <=> D-Fructose 6-phosphate + Orthophosphate (R00762, EC 3.1.3.11). Catalysed by fructose-1,6-bisphosphatase I: BRW62_08625.
  D-Fructose 6-phosphate <=> D-Fructose 1,6-bisphosphate. Diphosphate + D-Fructose 6-phosphate <=> Orthophosphate + D-Fructose 1,6-bisphosphate (R00764, EC 2.7.1.90). Catalysed by ATP-dependent phosphofructokinase / diphosphate-dependent phosphofructokinase: BRW62_07190.
  D-Glyceraldehyde 3-phosphate <=> Glycerone phosphate (R01015, EC 5.3.1.1). Catalysed by triosephosphate isomerase (TIM): BRW62_05725.
  D-Sorbitol <=> D-Fructose. D-Sorbitol + NAD+ <=> D-Fructose + NADH + H+ (R00875, EC 1.1.1.14). Catalysed by L-iditol 2-dehydrogenase: BRW62_04610, BRW62_10855.

[Modules complete in this genome]
  GDP-L-Fuc biosynthesis, GDP-Man => GDP-L-Fuc (M01016)
  GDP-Man biosynthesis, Fru-6P => GDP-Man (M01000)
